Organism: Rattus norvegicus (translated from human by orthology)

Regulation collected from pathway and interaction resources:
- Signalling regulators without a cited paper, each inhibits [this gene product]: M0R4A5 [Wang]
- Binding partners, no direction known: A6KFY6 [BioGRID, HPRD; PMID 10529218]; [this gene product] [DIP, HINT, HPRD, IntAct, Lit-BM-17; PMID 17660298, 21059932, 10529218, 12130740, 17768338, 19368529, 21505234, 22726956, 25226236, 26116179, 27405689, 27908752, 28000737, 29077024, 29186056, 30031971, 30538207, 31914836, 33356266, 20883446]

Target: Bche
Identifier: A0A8J8XQI9